Biotin biosynthesis in Polynucleobacter duraquae

Class: Cofactor biosynthesis. Proteins placed by automatic annotation (unreviewed entries).

Sub-pathway: 7,8-diaminononanoate from 8-amino-7-oxononanoate (SAM route)
Step 1 of 1: adenosylmethionine--8-amino-7-oxononanoate transaminase (EC 2.6.1.62). Genes: bioA (CL55_00001560, A0A0E3UZL4)
  (8S)-8-amino-7-oxononanoate + S-adenosyl-L-methionine = S-adenosyl-4-methylsulfanyl-2-oxobutanoate + (7R,8S)-7,8-diammoniononanoate [RHEA:16861]

Sub-pathway: biotin from 7,8-diaminononanoate
Step 1 of 2: dethiobiotin synthase (EC 6.3.3.3). Genes: bioD (CL55_00001540, A0A0E3ZIG2)
  (7R,8S)-7,8-diammoniononanoate + CO2 + ATP = (4R,5S)-dethiobiotin + ADP + phosphate + 3 H(+) [RHEA:15805]
Step 2 of 2: biotin synthase (EC 2.8.1.6). Genes: bioB (CL55_00001570, A0A0E3ZKU8)
  (4R,5S)-dethiobiotin + (sulfur carrier)-SH + 2 reduced [2Fe-2S]-[ferredoxin] + 2 S-adenosyl-L-methionine = (sulfur carrier)-H + biotin + 2 5'-deoxyadenosine + 2 L-methionine + 2 oxidized [2Fe-2S]-[ferredoxin] [RHEA:22060]
